EMBL GEMs Streptomyces albus subsp albus NRRL F 4971: genome-scale metabolic model of Streptomyces albus subsp albus NRRL F 4971
Built automatically with CarveMe from the RefSeq genome (Machado et al. 2018, PMID 30192979).

The model has 1666 reactions, 1185 metabolites and 931 genes. Metabolites by compartment: cytosol 802, periplasm 203, extracellular space 180.
The model file names no subsystems; reactions are grouped by the subsystem or pathway that their identifiers have in BiGG, VMH, KEGG or MetaCyc, so a group may be only a fragment of its pathway.

Subsystems (reactions, genes):
- Exchange and demand reactions: 181, 0
- Transport, Inner Membrane: 129, 62
- Cofactor and Prosthetic Group Biosynthesis: 122, 110
- Cell Envelope Biosynthesis: 115, 48
- Glycerophospholipid metabolism: 106, 20
- Nucleotide Salvage Pathway: 84, 59
- Alternate Carbon Metabolism: 80, 88
- Transport, Outer Membrane Porin: 79, 2
- Transport: 64, 71
- Membrane Lipid Metabolism: 52, 26
- Arginine and proline metabolism: 34, 42
- Transport, extracellular: 32, 27
- Oxidative Phosphorylation: 25, 54
- Inorganic Ion Transport and Metabolism: 24, 20
- Murein Recycling: 23, 10
- Reactions with no subsystem: 21, 15
- Purine and Pyrimidine Biosynthesis: 20, 27
- Tyrosine, Tryptophan, and Phenylalanine Metabolism: 20, 22
- Transport, Outer Membrane: 19, 3
- Methionine Metabolism: 19, 16
- Glycolysis / Gluconeogenesis: 19, 32
- Valine, leucine, and isoleucine metabolism: 18, 18
- Histidine metabolism: 16, 17
- Carbohydrates and related molecules: 13, 8
- Threonine and Lysine Metabolism: 13, 19
- Folate Metabolism: 13, 11
- Pyruvate metabolism: 11, 12
- Citric Acid Cycle: 11, 18
- Amino acids and related molecules: 11, 10
- Membrane Metabolism: 11, 5
- Murein Biosynthesis: 11, 5
- Vitamins and Cofactor Biosynthesis: 10, 8
- Cysteine Metabolism: 10, 15
- Fatty Acid Metabolism: 10, 7
- Glycine and Serine Metabolism: 9, 10
- Aromatic Compounds Degradation, B Ketoadipate pathway: 8, 9
- Pentose phosphate pathway: 8, 10
- Alanine and Aspartate Metabolism: 7, 10
- Anaplerotic Reactions: 7, 8
- Tyrosine metabolism: 6, 4
- PHAs Metabolism: 6, 1
- Lysine metabolism: 6, 6
- Xylan Metabolism: 6, 2
- Nitrogen metabolism: 6, 5
- Lipids: 5, 3
- Redox Metabolism: 5, 11
- Sulfur metabolism: 5, 3
- Central Metabolism: 5, 6
- 4 hydroxyphenylacetate catabolism: 4, 1
- TCA cycle: 4, 3
- Membrane bioenergetics: 4, 5
- Polyprenyl Metabolism: 4, 1
- Valine, leucine and isoleucine degradation: 4, 3
- Galactose metabolism: 4, 2
- Glutamate metabolism: 4, 5
- Fatty Acid Degradation: 3, 5
- Butanoate metabolism: 3, 2
- Nucleotide Metabolism: 3, 3
- Amino Acid Metabolism: 3, 5
- Glycerolipid metabolism: 3, 7
- Purine metabolism: 3, 1
- Methylglyoxal Metabolism: 3, 5
- Glycine, serine and threonine metabolism: 3, 3
- Starch and sucrose metabolism: 3, 3
- Fatty acid activation: 3, 5
- Fructose and mannose metabolism: 3, 5
- Phosphate and sulfur: 3, 1
- Glycine, serine, alanine, and threonine metabolism: 3, 4
- Mannan Metabolism: 3, 1
- Phenylalanine metabolism: 3, 6
- Propanoate metabolism: 2, 9
- Nucleotides: 2, 3
- Purine synthesis: 2, 1
- Coenzymes and prosthetic groups: 2, 2
- Aromatic Compound degradation: 2, 3
- Pyrimidine metabolism: 2, 2
- Riboflavin metabolism: 2, 2
- Putative Transporters: 2, 1
- Glucan Metabolism: 2, 2
- Glyoxylate and dicarboxylate metabolism: 2, 5
- Glyoxylate Metabolism: 2, 1
- Channel-type facilitator: 2, 7
- Laminarine Metabolism: 2, 2
- Sugar Metabolism: 2, 2
- NAD Metabolism: 2, 1
- Biomass and maintenance functions: 2, 4
- Gluconeogenesis: 2, 2
- Respiration: 2, 2
- Benzoate degradation: 1, 1
- Urea cycle and metabolism of amino groups: 1, 1
- Aminosugars metabolism: 1, 1
- Carbohydrate Metabolism: 1, 0
- Thiamine metabolism: 1, 1
- IMP Biosynthesis: 1, 3
- Ubiquinone Biosynthesis: 1, 1
- ATP-driven transport: 1, 3
- Urea cycle/amino group metabolism: 1, 1
- Other Amino Acid Metabolism: 1, 2
- Transport, ABC system: 1, 0
- Alternate Carbon and Nitrogen source, Amines and Polyamines Metabolism: 1, 1
- Folate biosynthesis: 1, 1
- UTP/CTP de novo Synthesis: 1, 1
- Phenylacetyl-CoA pathway: 1, 3
- Fatty acid synthesis: 1, 0
- Methane metabolism: 1, 2
- Wood Ljungadhl Pathway: 1, 1
- Iron uptake and metabolism: 1, 0
- Photosynthesis: 1, 0
- Respiratory chain: 1, 2
- One carbon pool by folate: 1, 1
- Calvin cycle/Pentose phosphate pathway: 1, 0
- Glutathione metabolism: 1, 1
- Terpenoid backbone biosynthesis: 1, 1
- Inositol phosphate metabolism: 1, 3
- 1 2 Propanediol Catabolism: 1, 0
- Energy Metabolism: 1, 1
- Nicotinate and nicotinamide metabolism: 1, 1
- Other: 1, 0
- Nitrite metabolism: 1, 1
- Aromatic Acid Breakdown: 1, 1
- CoA Biosynthesis: 1, 1
- Vitamin B6 metabolism: 1, 2
- Pyridoxine Metabolism: 1, 2
- Alternate Carbon source: 1, 0
- Secondary transporters: 1, 0
- Cofactor Metabolism: 1, 1
- Alanine, aspartate and glutamate metabolism: 1, 1
- Cofactor and Prosthetic Group Metabolism: 1, 5
- Tryptophan metabolism: 1, 3
- Nucleotides and nucleic acids: 1, 0

Biomass reaction Biomass reaction: 0.000215957 10-Formyltetrahydrofolate + 0.497466 L-Alanine + 0.000215957 S-Adenosyl-L-methionine + 0.286451 L-Arginine + 0.233442 L-Asparagine + 0.233442 L-Aspartate + 52.4155 ATP + 0.00504062 Calcium + 0.00504062 Chloride + 0.000557809 Coenzyme A + 9.68419e-05 Co2+ + 0.129292 CTP + 0.000686609 Cu2+ + 0.0886878 L-Cysteine + 0.0253397 DATP + 0.0261638 DCTP + 0.0261638 DGTP + 0.0253397 DTTP + 0.000215957 Flavin adenine dinucleotide oxidized + 0.00650293 Fe2+ + 0.00756142 Fe3+ + 0.254849 L-Glutamine + 0.254849 L-Glutamate + 0.59329 Glycine + 0.208303 GTP + 47.0666 H2O + 0.0917461 L-Histidine + 0.281354 L-Isoleucine + 0.189029 Potassium + 0.436303 L-Leucine + 0.332324 L-Lysine + 0.148832 L-Methionine + 0.00840103 Magnesium + 0.000215957 5,10-Methylenetetrahydrofolate + 0.000669178 Mn2+ + 9.68419e-05 Menaquinol 8 + 0.00177318 Nicotinamide adenine dinucleotide + 0.000432883 Nicotinamide adenine dinucleotide phosphate + 0.179414 L-Phenylalanine + 0.214074 L-Proline + 0.000215957 Pyridoxal 5'-phosphate + 0.000215957 Riboflavin + 0.208977 L-Serine + 0.004201 Sulfate + 0.000215957 5,6,7,8-Tetrahydrofolate + 0.000215957 Thiamine diphosphate + 0.245675 L-Threonine + 0.0550478 L-Tryptophan + 0.133541 L-Tyrosine + 0.0968419 Undecaprenyl-diphospho-N-acetylmuramoyl-(N-acetylglucosamine)-L-ala-D-glu-meso-2,6-diaminopimeloyl-D-ala-D-ala + 0.139553 UTP + 0.409798 L-Valine + 0.000330231 Zinc => 52.2462 ADP + 52.2462 H+ + 52.242 Phosphate + 0.749462 Diphosphate